Organism: Lentilactobacillus farraginis DSM 18382 = JCM 14108. Proteins placed by automatic annotation (unreviewed entries).

Sub-pathway: UDP-N-acetyl-alpha-D-glucosamine from N-acetyl-alpha-D-glucosamine 1-phosphate
Step 1 of 1: UDP-N-acetylglucosamine diphosphorylase (EC 2.7.7.23); glucosamine-1-phosphate N-acetyltransferase (EC 2.3.1.157). Genes: glmU (FD41_GL002485, X0PAF9)
  N-acetyl-alpha-D-glucosamine 1-phosphate + UTP + H(+) = UDP-N-acetyl-alpha-D-glucosamine + diphosphate [RHEA:13509]
  alpha-D-glucosamine 1-phosphate + acetyl-CoA = N-acetyl-alpha-D-glucosamine 1-phosphate + CoA + H(+) [RHEA:13725]

Pathway: UDP-N-acetyl-alpha-D-glucosamine biosynthesis (nucleotide-sugar biosynthesis) in Lentilactobacillus farraginis DSM 18382 = JCM 14108.
